Organism: Acrocarpospora macrocephala. Proteins placed by automatic annotation (unreviewed entries).

Member: N-acetylmuramic acid 6-phosphate etherase (EC 4.2.1.126). Genes: murQ_1 (Amac_003760, A0A5M3WI28), murQ_2 (Amac_099090, A0A5M3X9Y5)
  N-acetyl-D-muramate 6-phosphate + H2O = N-acetyl-D-glucosamine 6-phosphate + (R)-lactate [RHEA:26410]

Pathway: N-acetylmuramate degradation (amino-sugar metabolism) in Acrocarpospora macrocephala.
